Organism: Quercus lobata
Source: MapMan bin assignment (PLAZA 5.0)

Component (1):
QL12p035629

Component (3):
QL05p087667 LOC115971957 LOC115981841

MapMan bin: RNA processing > RNA modification > tRNA methylation > TRM9-TRM112 tRNA uridine-methyltransferase complex
Identifier: 16.5.7.4
Parent bin: RNA processing > RNA modification > tRNA methylation
Child terms with annotated genes: RNA processing > RNA modification > tRNA methylation > TRM9-TRM112 tRNA uridine-methyltransferase complex > component TRM9 (1); RNA processing > RNA modification > tRNA methylation > TRM9-TRM112 tRNA uridine-methyltransferase complex > component TRM112 (3)
